# Lipid metabolism > glycerolipid biosynthesis > cardiolipin

Organism: Malus domestica
Source: MapMan bin assignment (PLAZA 5.0)

Lipid metabolism > glycerolipid biosynthesis > cardiolipin > cardiolipin synthase (2):
- MD10G1318100
- MD05G1343100

Lipid metabolism > glycerolipid biosynthesis > cardiolipin > cardiolipin deacylase (3):
MD00G1162000, MD08G1017500, MD15G1016400

Identifier: 5.2.8
Parent bin: Lipid metabolism > glycerolipid biosynthesis
Child terms with annotated genes: Lipid metabolism > glycerolipid biosynthesis > cardiolipin > cardiolipin synthase (2); Lipid metabolism > glycerolipid biosynthesis > cardiolipin > cardiolipin deacylase (3)
